L-methionine biosynthesis via salvage pathway in Hymenolepis diminuta

Class: Amino-acid biosynthesis. Proteins placed by automatic annotation (unreviewed entries).

Sub-pathway: S-methyl-5-thio-alpha-D-ribose 1-phosphate from S-methyl-5'-thioadenosine (phosphorylase route)
Step 1 of 1: S-methyl-5'-thioadenosine phosphorylase (EC 2.4.2.28). Genes: WMSIL1_LOCUS3801 (A0A564Y8N7)
  S-methyl-5'-thioadenosine + phosphate = 5-(methylsulfanyl)-alpha-D-ribose 1-phosphate + adenine [RHEA:11852]
